Pyrimidine metabolism in Fervidicella metallireducens AeB
Subsystem of EMBL GEMs Fervidicella metallireducens AeB, a genome-scale metabolic model of Fervidicella metallireducens AeB. It holds 4 reactions and 4 genes.
The model file names no subsystems; reactions are grouped by the subsystem or pathway that their identifiers have in BiGG, VMH, KEGG or MetaCyc, so a group may be only a fragment of its pathway.

1. DCMP deaminase (DCMPDA), EC 3.5.4.12
   DCMP + H+ + H2O ⇌ DUMP + Ammonium  (cytosol)
   Genes: WP_035377199.1

2. Pyrimidine-nucleoside phosphorylase (cytosine) (PYNP1), EC 2.4.2.2
   Cytosine + Alpha-D-Ribose 1-phosphate → Cytidine + Phosphate  (cytosol)
   Genes: WP_035380946.1

3. ITP:cytidine 5'-phosphotransferase (ITCY), EC 2.7.1.48
   Cytidine + ITP → CMP + H+ + IDP  (cytosol)
   Genes: WP_035377440.1

4. Uridine kinase (ITP:Uridine) (URIK3), EC 2.7.1.48
   ITP + Uridine → H+ + IDP + UMP  (cytosol)
   Genes: WP_035377440.1 or WP_035378527.1